Clusters of the STRING functional association network
Organism: Lechevalieria fradiae
Each line gives the genes, then the name.

SDF91907.1 (Coenzyme F420-0:L-glutamate ligase / coenzyme F420-1:gamma-L-glutamate); SDF91930.1 (LPPG:FO 2-phospho-L-lactate transferase); SDF89061.1 (FO synthase subunit 1 /FO synthase subunit 2); fbiD (2-phospho-L-lactate guanylyltransferase); SDG81125.1 (Deazaflavin-dependent oxidoreductase, nitroreductase family) -> F420-0 metabolic process, and Radical SAM superfamily
SDG64612.1 (Probable F420-dependent oxidoreductase, Rv3520c family); SDG64635.1 (Long-chain acyl-CoA synthetase); SDG64644.1 (PPOX class probable F420-dependent enzyme); SDG64678.1 (Hypothetical protein); SDG64699.1 (Predicted dehydrogenase) -> Mixed, incl. Cell killing, and F420-dependent oxidoreductase-predicted, Rv3520c
SDH22946.1 (Drug resistance transporter, EmrB/QacA subfamily); SDH22973.1 (DNA-binding transcriptional regulator, MarR family); SDH22987.1 (Acyl-coenzyme A thioesterase PaaI, contains HGG motif); SDH23002.1 (Excalibur calcium-binding domain-containing protein); SDH23032.1 (Probable F420-dependent oxidoreductase, MSMEG_2256 family) -> Mixed, incl. Excalibur calcium-binding domain, and Protein of unknown function DUF4442
SDG58263.1 (Alpha-1,2-mannosidase, putative); SDG58286.1 (Hypothetical protein); SDH18299.1 (Tetratricopeptide repeat-containing protein); SDH18325.1 (F420-dependent oxidoreductase, CPS_4043 family); SDH18342.1 (Dihydropyrimidinase); SDH18367.1 (N-carbamoylputrescine amidase); SDH18393.1 (Nucleobase:cation symporter-1, NCS1 family); SDH18409.1 (RDD family protein); SDH18456.1 (Hypothetical protein); SDH18505.1 (Hypothetical protein) -> Mixed, incl. Purine-cytosine permease, and Tetratricopeptide repeat
SDH18299.1 (Tetratricopeptide repeat-containing protein); SDH18325.1 (F420-dependent oxidoreductase, CPS_4043 family); SDH18342.1 (Dihydropyrimidinase); SDH18367.1 (N-carbamoylputrescine amidase); SDH18393.1 (Nucleobase:cation symporter-1, NCS1 family) -> Mixed, incl. Purine-cytosine permease, and Tetratricopeptide repeat
SDF90101.1 (Hypothetical protein); SDF90114.1 (Hypothetical protein); SDF90141.1 (Methyltransferase domain-containing protein); SDF90165.1 (Hypothetical protein); SDG48412.1 (RDD family protein); SDG48448.1 (Transcriptional regulator, TetR family); SDG48481.1 (NAD(P)-dependent dehydrogenase, short-chain alcohol dehydrogenase fami); SDG48500.1 (UDP:flavonoid glycosyltransferase YjiC, YdhE family); SDG48521.1 (Transcriptional regulator, TetR family); SDG48545.1 (Hypothetical protein) -> Mixed, incl. UDP-glucoronosyl and UDP-glucosyl transferase, and NADPH dehydrogenase (quinone) activity
SDG48412.1 (RDD family protein); SDG48448.1 (Transcriptional regulator, TetR family); SDG48481.1 (NAD(P)-dependent dehydrogenase, short-chain alcohol dehydrogenase fami); SDG48500.1 (UDP:flavonoid glycosyltransferase YjiC, YdhE family); SDG48521.1 (Transcriptional regulator, TetR family) -> Mixed, incl. UDP-glucoronosyl and UDP-glucosyl transferase, and RDD
SDF34831.1 (Protein of unknown function); SDF34850.1 (Protein of unknown function); SDF36629.1 (Conserved repeat domain-containing protein); SDF42243.1 (Regulatory protein, luxR family); SDF42266.1 (Dynamin family protein); SDF42283.1 (Dynamin family protein); SDF42305.1 (Hypothetical protein); SDF79371.1 (Hypothetical protein); SDF79390.1 (PucR C-terminal helix-turn-helix domain-containing protein); SDF79408.1 (Beta-glucosidase); SDF79438.1 (DNA-binding transcriptional activator of the SARP family); SDF79469.1 (Thiazolylpeptide-type bacteriocin precursor); SDF79485.1 (Lantibiotic dehydratase, C terminus); SDF79503.1 (Lantibiotic biosynthesis dehydratase C-term); SDF79529.1 (Hypothetical protein); SDF79551.1 (Ribosomal protein S12 methylthiotransferase accessory factor); SDF79566.1 (Thiopeptide-type bacteriocin biosynthesis domain-containing protein); SDG03725.1 (Acyl-CoA reductase); SDG03751.1 (Acyl-CoA dehydrogenase); SDG03765.1 (Putrescine aminotransferase); SDG03793.1 (Polyketide cyclase / dehydrase and lipid transport); SDG03802.1 (Cholesterol oxidase); SDG03828.1 (Putative ABC transport system ATP-binding protein/lipoprotein-releasin); SDG03851.1 (Putative ABC transport system permease protein); SDG03861.1 (Signal transduction histidine kinase); SDG03887.1 (DNA-binding response regulator, NarL/FixJ family, contains REC and HTH); SDG03912.1 (VanZ like family protein); SDG03923.1 (Alpha-1,2-mannosyltransferase); SDG03950.1 (NADPH2:quinone reductase); SDG03621.1 (Predicted alpha/beta hydrolase); SDG03633.1 (Acyl-CoA reductase); SDG03663.1 (Hypothetical protein); SDG03687.1 (Uncharacterized conserved protein); SDG03702.1 (Hypothetical protein); SDG37150.1 (Protein of unknown function); SDG37164.1 (Hypothetical protein); SDG38052.1 (IclR helix-turn-helix domain-containing protein); SDG38072.1 (Hypothetical protein); SDG51158.1 (Hypothetical protein); SDG51177.1 (Predicted dehydrogenase); SDG51191.1 (Hypothetical protein); SDG51210.1 (Acyl carrier protein); SDG51228.1 (Radical SAM additional 4Fe4S-binding SPASM domain-containing protein); SDG65964.1 (Hypothetical protein); SDG65985.1 (Hypothetical protein); SDG65202.1 (Hypothetical protein); SDG79651.1 (Excalibur calcium-binding domain-containing protein); SDG80995.1 (DNA-binding transcriptional regulator, CsgD family); SDG81041.1 (Hypothetical protein); SDG81060.1 (Dynamin family protein); SDG81085.1 (Hypothetical protein); SDG81099.1 (Phenazine biosynthesis protein PhzF family); SDG83923.1 (Nucleoside-diphosphate-sugar epimerase); SDH05230.1 (Hypothetical protein); SDH47954.1 (Syndecan 1); SDH57393.1 (Patatin-related protein) -> Mostly uncharacterized, incl. Dynamin, N-terminal, and Steroid metabolic process
SDF34831.1 (Protein of unknown function); SDF34850.1 (Protein of unknown function); SDF36629.1 (Conserved repeat domain-containing protein); SDF42243.1 (Regulatory protein, luxR family); SDF42266.1 (Dynamin family protein); SDF42283.1 (Dynamin family protein); SDF42305.1 (Hypothetical protein); SDG03725.1 (Acyl-CoA reductase); SDG03751.1 (Acyl-CoA dehydrogenase); SDG03765.1 (Putrescine aminotransferase); SDG03793.1 (Polyketide cyclase / dehydrase and lipid transport); SDG03802.1 (Cholesterol oxidase); SDG03828.1 (Putative ABC transport system ATP-binding protein/lipoprotein-releasin); SDG03851.1 (Putative ABC transport system permease protein); SDG03861.1 (Signal transduction histidine kinase); SDG03887.1 (DNA-binding response regulator, NarL/FixJ family, contains REC and HTH); SDG03912.1 (VanZ like family protein); SDG03923.1 (Alpha-1,2-mannosyltransferase); SDG03950.1 (NADPH2:quinone reductase); SDG03621.1 (Predicted alpha/beta hydrolase); SDG03633.1 (Acyl-CoA reductase); SDG03663.1 (Hypothetical protein); SDG03687.1 (Uncharacterized conserved protein); SDG03702.1 (Hypothetical protein); SDG37150.1 (Protein of unknown function); SDG37164.1 (Hypothetical protein); SDG38052.1 (IclR helix-turn-helix domain-containing protein); SDG38072.1 (Hypothetical protein); SDG51158.1 (Hypothetical protein); SDG51177.1 (Predicted dehydrogenase); SDG51191.1 (Hypothetical protein); SDG51210.1 (Acyl carrier protein); SDG51228.1 (Radical SAM additional 4Fe4S-binding SPASM domain-containing protein); SDG65964.1 (Hypothetical protein); SDG65985.1 (Hypothetical protein); SDG65202.1 (Hypothetical protein); SDG79651.1 (Excalibur calcium-binding domain-containing protein); SDG80995.1 (DNA-binding transcriptional regulator, CsgD family); SDG81041.1 (Hypothetical protein); SDG81060.1 (Dynamin family protein); SDG81085.1 (Hypothetical protein); SDG81099.1 (Phenazine biosynthesis protein PhzF family); SDG83923.1 (Nucleoside-diphosphate-sugar epimerase); SDH05230.1 (Hypothetical protein); SDH47954.1 (Syndecan 1); SDH57393.1 (Patatin-related protein) -> Mostly uncharacterized, incl. Dynamin, N-terminal, and Domain of unknown function DUF4394
SDF34831.1 (Protein of unknown function); SDF34850.1 (Protein of unknown function); SDF36629.1 (Conserved repeat domain-containing protein); SDF42243.1 (Regulatory protein, luxR family); SDF42266.1 (Dynamin family protein); SDF42283.1 (Dynamin family protein); SDF42305.1 (Hypothetical protein); SDG37150.1 (Protein of unknown function); SDG37164.1 (Hypothetical protein); SDG38052.1 (IclR helix-turn-helix domain-containing protein); SDG38072.1 (Hypothetical protein); SDG51158.1 (Hypothetical protein); SDG51177.1 (Predicted dehydrogenase); SDG51191.1 (Hypothetical protein); SDG51210.1 (Acyl carrier protein); SDG51228.1 (Radical SAM additional 4Fe4S-binding SPASM domain-containing protein); SDG65964.1 (Hypothetical protein); SDG65985.1 (Hypothetical protein); SDG65202.1 (Hypothetical protein); SDG79651.1 (Excalibur calcium-binding domain-containing protein); SDG80995.1 (DNA-binding transcriptional regulator, CsgD family); SDG81041.1 (Hypothetical protein); SDG81060.1 (Dynamin family protein); SDG81085.1 (Hypothetical protein); SDG81099.1 (Phenazine biosynthesis protein PhzF family); SDH05230.1 (Hypothetical protein); SDH47954.1 (Syndecan 1); SDH57393.1 (Patatin-related protein) -> Mostly uncharacterized, incl. Dynamin, N-terminal, and Domain of unknown function DUF4394
SDF34831.1 (Protein of unknown function); SDF34850.1 (Protein of unknown function); SDF36629.1 (Conserved repeat domain-containing protein); SDG38052.1 (IclR helix-turn-helix domain-containing protein); SDG38072.1 (Hypothetical protein); SDG51158.1 (Hypothetical protein); SDG51177.1 (Predicted dehydrogenase); SDG51191.1 (Hypothetical protein); SDG51210.1 (Acyl carrier protein); SDG51228.1 (Radical SAM additional 4Fe4S-binding SPASM domain-containing protein); SDG65964.1 (Hypothetical protein); SDG65985.1 (Hypothetical protein); SDG65202.1 (Hypothetical protein); SDG79651.1 (Excalibur calcium-binding domain-containing protein); SDH05230.1 (Hypothetical protein); SDH47954.1 (Syndecan 1); SDH57393.1 (Patatin-related protein) -> Mostly uncharacterized, incl. Domain of unknown function DUF4394, and Lipid glycosylation
SDF34831.1 (Protein of unknown function); SDF34850.1 (Protein of unknown function); SDF36629.1 (Conserved repeat domain-containing protein); SDG38052.1 (IclR helix-turn-helix domain-containing protein); SDG38072.1 (Hypothetical protein); SDG65964.1 (Hypothetical protein); SDG65985.1 (Hypothetical protein); SDG65202.1 (Hypothetical protein); SDG79651.1 (Excalibur calcium-binding domain-containing protein); SDH05230.1 (Hypothetical protein); SDH47954.1 (Syndecan 1); SDH57393.1 (Patatin-related protein) -> Mixed, incl. Domain of unknown function DUF4394, and IclR helix-turn-helix domain
SDF34831.1 (Protein of unknown function); SDF34850.1 (Protein of unknown function); SDF36629.1 (Conserved repeat domain-containing protein); SDG65202.1 (Hypothetical protein); SDH57393.1 (Patatin-related protein) -> Domain of unknown function DUF4394, and Large cysteine-rich periplasmic protein OmcB-like, DUF11 domain
SDG51158.1 (Hypothetical protein); SDG51177.1 (Predicted dehydrogenase); SDG51191.1 (Hypothetical protein); SDG51210.1 (Acyl carrier protein); SDG51228.1 (Radical SAM additional 4Fe4S-binding SPASM domain-containing protein) -> Mixed, incl. Lipid glycosylation, and 4Fe4S-binding SPASM domain
SDF42243.1 (Regulatory protein, luxR family); SDF42266.1 (Dynamin family protein); SDF42283.1 (Dynamin family protein); SDF42305.1 (Hypothetical protein); SDG80995.1 (DNA-binding transcriptional regulator, CsgD family); SDG81060.1 (Dynamin family protein); SDG81085.1 (Hypothetical protein) -> Dynamin, N-terminal, and Phosphorelay response regulator activity
SDG03725.1 (Acyl-CoA reductase); SDG03751.1 (Acyl-CoA dehydrogenase); SDG03765.1 (Putrescine aminotransferase); SDG03793.1 (Polyketide cyclase / dehydrase and lipid transport); SDG03828.1 (Putative ABC transport system ATP-binding protein/lipoprotein-releasin); SDG03851.1 (Putative ABC transport system permease protein); SDG03861.1 (Signal transduction histidine kinase); SDG03887.1 (DNA-binding response regulator, NarL/FixJ family, contains REC and HTH); SDG03912.1 (VanZ like family protein); SDG03923.1 (Alpha-1,2-mannosyltransferase); SDG03950.1 (NADPH2:quinone reductase); SDG03621.1 (Predicted alpha/beta hydrolase); SDG03633.1 (Acyl-CoA reductase); SDG03663.1 (Hypothetical protein); SDG03687.1 (Uncharacterized conserved protein); SDG03702.1 (Hypothetical protein) -> Mostly uncharacterized, incl. Aminoacyltransferase activity, and Ribonucleoside-diphosphate reductase complex
SDG03725.1 (Acyl-CoA reductase); SDG03751.1 (Acyl-CoA dehydrogenase); SDG03765.1 (Putrescine aminotransferase); SDG03793.1 (Polyketide cyclase / dehydrase and lipid transport); SDG03828.1 (Putative ABC transport system ATP-binding protein/lipoprotein-releasin); SDG03851.1 (Putative ABC transport system permease protein); SDG03621.1 (Predicted alpha/beta hydrolase); SDG03633.1 (Acyl-CoA reductase); SDG03663.1 (Hypothetical protein); SDG03687.1 (Uncharacterized conserved protein); SDG03702.1 (Hypothetical protein) -> Mixed, incl. Aminoacyltransferase activity, and Ribonucleoside-diphosphate reductase complex
SDG03725.1 (Acyl-CoA reductase); SDG03751.1 (Acyl-CoA dehydrogenase); SDG03765.1 (Putrescine aminotransferase); SDG03793.1 (Polyketide cyclase / dehydrase and lipid transport); SDG03851.1 (Putative ABC transport system permease protein) -> Mixed, incl. Membrane component of ABC transporter, predicted, and Coenzyme Q-binding protein COQ10, START domain
SDG03861.1 (Signal transduction histidine kinase); SDG03887.1 (DNA-binding response regulator, NarL/FixJ family, contains REC and HTH); SDG03912.1 (VanZ like family protein); SDG03923.1 (Alpha-1,2-mannosyltransferase); SDG03950.1 (NADPH2:quinone reductase) -> Mixed, incl. VanZ-like, and Phosphatidylinositol metabolic process
SDF79371.1 (Hypothetical protein); SDF79390.1 (PucR C-terminal helix-turn-helix domain-containing protein); SDF79408.1 (Beta-glucosidase); SDF79438.1 (DNA-binding transcriptional activator of the SARP family); SDF79469.1 (Thiazolylpeptide-type bacteriocin precursor); SDF79485.1 (Lantibiotic dehydratase, C terminus); SDF79503.1 (Lantibiotic biosynthesis dehydratase C-term); SDF79529.1 (Hypothetical protein); SDF79551.1 (Ribosomal protein S12 methylthiotransferase accessory factor); SDF79566.1 (Thiopeptide-type bacteriocin biosynthesis domain-containing protein) -> Mixed, incl. Lantibiotic biosynthesis dehydratase C-term, and Steroid biosynthetic process
SDF79485.1 (Lantibiotic dehydratase, C terminus); SDF79503.1 (Lantibiotic biosynthesis dehydratase C-term); SDF79529.1 (Hypothetical protein); SDF79551.1 (Ribosomal protein S12 methylthiotransferase accessory factor); SDF79566.1 (Thiopeptide-type bacteriocin biosynthesis domain-containing protein) -> Lantibiotic biosynthesis dehydratase C-term, and Lantibiotic dehydratase, N terminus
SDG33611.1 (N-acetylglutamate synthase, GNAT family); SDG33619.1 (Trypsin); SDG33640.1 (Zn-dependent protease with chaperone function); SDG33656.1 (Lysophospholipase, alpha-beta hydrolase superfamily); SDG33674.1 (ABC-type multidrug transport system, ATPase and permease component); SDG33690.1 (Virginiamycin A acetyltransferase); SDG33710.1 (Patatin-like phospholipase) -> Mixed, incl. Lipid degradation, and Hexapeptide transferase, conserved site
SDF40583.1 (stearoyl-CoA desaturase (delta-9 desaturase)); SDF45252.1 (Fatty acid desaturase); SDF60058.1 (2,4-dienoyl-CoA reductase); SDF55200.1 (Nitric-oxide synthase); SDF55823.1 (N-ethylmaleimide reductase); SDF76349.1 (X-Pro dipeptidyl-peptidase); SDF76376.1 (linoleoyl-CoA desaturase); SDF76399.1 (Ferredoxin-NADP reductase); SDF76431.1 (PucR C-terminal helix-turn-helix domain-containing protein); SDF76439.1 (RNA polymerase sigma-70 factor, ECF subfamily); SDF76468.1 (Hypothetical protein); SDF76482.1 (Putative zinc-finger); SDF76498.1 (ABC-type multidrug transport system, ATPase component); SDF76519.1 (ABC-2 type transport system ATP-binding protein); SDF76532.1 (Hypothetical protein); SDF76555.1 (Hypothetical protein); SDF74602.1 (Hypothetical protein); SDF74631.1 (Hypothetical protein); SDF74652.1 (Transcriptional regulator, TetR family); SDF74675.1 (Alkane 1-monooxygenase); SDF90557.1 (Sortase family protein); SDF90575.1 (Hypothetical protein); SDG21253.1 (2,4-dienoyl-CoA reductase); SDG25543.1 (N-ethylmaleimide reductase); SDG50080.1 (Uncharacterized conserved protein YndB, AHSA1/START domain); SDG50104.1 (Ubiquinone biosynthesis protein); SDG50142.1 (Hypothetical protein); SDG50160.1 (Hypothetical protein); SDG50180.1 (Hypothetical protein); SDG70970.1 (Hypothetical protein); SDG70992.1 (Hypothetical protein); SDG71006.1 (Predicted PurR-regulated permease PerM); SDG71025.1 (Fatty acid desaturase); SDG71603.1 (stearoyl-CoA desaturase (delta-9 desaturase)); SDH23770.1 (Nitric oxide dioxygenase); SDH23786.1 (Transcriptional regulator, BadM/Rrf2 family); SDH23826.1 (Helix-turn-helix domain-containing protein); SDH32621.1 (anthraniloyl-CoA monooxygenase); SDH36515.1 (Nitric-oxide synthase) -> Mixed, incl. Fatty acid desaturase, and Nitrotoluene degradation
SDF40583.1 (stearoyl-CoA desaturase (delta-9 desaturase)); SDF45252.1 (Fatty acid desaturase); SDF60058.1 (2,4-dienoyl-CoA reductase); SDF55823.1 (N-ethylmaleimide reductase); SDF76349.1 (X-Pro dipeptidyl-peptidase); SDF76376.1 (linoleoyl-CoA desaturase); SDF76399.1 (Ferredoxin-NADP reductase); SDF76431.1 (PucR C-terminal helix-turn-helix domain-containing protein); SDF76439.1 (RNA polymerase sigma-70 factor, ECF subfamily); SDF76468.1 (Hypothetical protein); SDF76482.1 (Putative zinc-finger); SDF76498.1 (ABC-type multidrug transport system, ATPase component); SDF76519.1 (ABC-2 type transport system ATP-binding protein); SDF76532.1 (Hypothetical protein); SDF76555.1 (Hypothetical protein); SDF90557.1 (Sortase family protein); SDF90575.1 (Hypothetical protein); SDG21253.1 (2,4-dienoyl-CoA reductase); SDG25543.1 (N-ethylmaleimide reductase); SDG70970.1 (Hypothetical protein); SDG70992.1 (Hypothetical protein); SDG71006.1 (Predicted PurR-regulated permease PerM); SDG71025.1 (Fatty acid desaturase); SDG71603.1 (stearoyl-CoA desaturase (delta-9 desaturase)); SDH32621.1 (anthraniloyl-CoA monooxygenase) -> Mixed, incl. Fatty acid desaturase, and Nitrotoluene degradation
SDF60058.1 (2,4-dienoyl-CoA reductase); SDF55823.1 (N-ethylmaleimide reductase); SDF76349.1 (X-Pro dipeptidyl-peptidase); SDF76376.1 (linoleoyl-CoA desaturase); SDF76399.1 (Ferredoxin-NADP reductase); SDF76431.1 (PucR C-terminal helix-turn-helix domain-containing protein); SDF76439.1 (RNA polymerase sigma-70 factor, ECF subfamily); SDF76468.1 (Hypothetical protein); SDF76482.1 (Putative zinc-finger); SDF76498.1 (ABC-type multidrug transport system, ATPase component); SDF76519.1 (ABC-2 type transport system ATP-binding protein); SDF76532.1 (Hypothetical protein); SDF76555.1 (Hypothetical protein); SDG21253.1 (2,4-dienoyl-CoA reductase); SDG25543.1 (N-ethylmaleimide reductase); SDH32621.1 (anthraniloyl-CoA monooxygenase) -> Mixed, incl. Nitrotoluene degradation, and CocE/Serine esterase
SDF76439.1 (RNA polymerase sigma-70 factor, ECF subfamily); SDF76468.1 (Hypothetical protein); SDF76482.1 (Putative zinc-finger); SDF76498.1 (ABC-type multidrug transport system, ATPase component); SDF76519.1 (ABC-2 type transport system ATP-binding protein); SDF76532.1 (Hypothetical protein); SDF76555.1 (Hypothetical protein) -> Mixed, incl. Zinc-finger, and Sigma-70, region 4
SDF60058.1 (2,4-dienoyl-CoA reductase); SDF55823.1 (N-ethylmaleimide reductase); SDG21253.1 (2,4-dienoyl-CoA reductase); SDG25543.1 (N-ethylmaleimide reductase); SDH32621.1 (anthraniloyl-CoA monooxygenase) -> Nitrotoluene degradation
SDF40583.1 (stearoyl-CoA desaturase (delta-9 desaturase)); SDF45252.1 (Fatty acid desaturase); SDG70970.1 (Hypothetical protein); SDG70992.1 (Hypothetical protein); SDG71006.1 (Predicted PurR-regulated permease PerM); SDG71025.1 (Fatty acid desaturase); SDG71603.1 (stearoyl-CoA desaturase (delta-9 desaturase)) -> Fatty acid desaturase, and Protein of unknown function DUF5994
SDG06417.1 (Surfactin synthase thioesterase subunit); SDG06443.1 (Amino acid adenylation domain-containing protein); SDG06471.1 (Acyl transferase domain-containing protein); SDG06495.1 (Non-ribosomal peptide synthase domain TIGR01720); SDH50735.1 (Amino acid adenylation domain-containing protein) -> Actinobacterium-type cell wall biogenesis, and Thioesterase type II, NRPS/PKS/S-FAS
SDF55200.1 (Nitric-oxide synthase); SDG50080.1 (Uncharacterized conserved protein YndB, AHSA1/START domain); SDH23770.1 (Nitric oxide dioxygenase); SDH23786.1 (Transcriptional regulator, BadM/Rrf2 family); SDH23826.1 (Helix-turn-helix domain-containing protein); SDH36515.1 (Nitric-oxide synthase) -> Nitric-oxide synthase activity, and Response to nitrosative stress
SDF46987.1 (SchA/CurD like domain-containing protein); SDF47021.1 (2-polyprenyl-6-methoxyphenol hydroxylase); SDF47042.1 (Cyclase); SDF47065.1 (Aromatase); SDF47087.1 (Minimal PKS acyl carrier protein); SDF47116.1 (Minimal PKS chain-length factor (CLF/KS beta)); SDF47138.1 (Minimal PKS ketosynthase (KS/KS alpha)); SDF47166.1 (Putative monooxygenase); SDF47193.1 (SchA/CurD like domain-containing protein); SDF47214.1 (Antibiotic biosynthesis monooxygenase); SDF47237.1 (Hypothetical protein); SDF47269.1 (Conserved DNA-binding protein YbaB); SDF47287.1 (Hypothetical protein); SDF47313.1 (Hypothetical protein); SDF47341.1 (Hypothetical protein); SDF47367.1 (Hypothetical protein); SDF47387.1 (sigma-B regulation protein RsbQ); SDF47451.1 (Hypothetical protein); SDF47474.1 (Hypothetical protein); SDG24327.1 (Protein of unknown function); SDG24347.1 (Hypothetical protein); SDG24363.1 (HNH endonuclease); SDG49836.1 (Repeat domain-containing protein); SDG49861.1 (Protein of unknown function); SDG49873.1 (Hypothetical protein); SDG49905.1 (Ubiquinone/menaquinone biosynthesis C-methylase UbiE); SDG49919.1 (TolB protein); SDG49940.1 (SnoaL-like domain-containing protein); SDG49957.1 (Hypothetical protein); SDG49981.1 (Hypothetical protein); SDG50025.1 (Enediyne biosynthesis thioesterase); SDG50219.1 (Repeat domain-containing protein); SDG50306.1 (Ketosteroid isomerase-related protein); SDG50323.1 (Repeat domain-containing protein); SDG50345.1 (Hypothetical protein); SDG50369.1 (Hypothetical protein); SDG50383.1 (Hypothetical protein); SDG50406.1 (Ubiquinone biosynthesis protein); SDG50419.1 (Hypothetical protein); SDG50444.1 (Hypothetical protein); SDH24518.1 (Hypothetical protein); SDH24540.1 (Transcriptional regulator, contains XRE-family HTH domain) -> Mostly uncharacterized, incl. FG-GAP repeat, and Heme catabolic process
SDG24327.1 (Protein of unknown function); SDG24347.1 (Hypothetical protein); SDG24363.1 (HNH endonuclease); SDG49836.1 (Repeat domain-containing protein); SDG49861.1 (Protein of unknown function); SDG49873.1 (Hypothetical protein); SDG49905.1 (Ubiquinone/menaquinone biosynthesis C-methylase UbiE); SDG49919.1 (TolB protein); SDG49940.1 (SnoaL-like domain-containing protein); SDG49957.1 (Hypothetical protein); SDG49981.1 (Hypothetical protein); SDG50025.1 (Enediyne biosynthesis thioesterase); SDG50219.1 (Repeat domain-containing protein); SDG50306.1 (Ketosteroid isomerase-related protein); SDG50323.1 (Repeat domain-containing protein); SDG50345.1 (Hypothetical protein); SDG50369.1 (Hypothetical protein); SDG50383.1 (Hypothetical protein); SDG50406.1 (Ubiquinone biosynthesis protein); SDG50419.1 (Hypothetical protein); SDG50444.1 (Hypothetical protein); SDH24518.1 (Hypothetical protein); SDH24540.1 (Transcriptional regulator, contains XRE-family HTH domain) -> Mixed, incl. FG-GAP repeat, and Biosynthesis of enediyne antibiotics
SDG24327.1 (Protein of unknown function); SDG24347.1 (Hypothetical protein); SDG24363.1 (HNH endonuclease); SDG49836.1 (Repeat domain-containing protein); SDG49861.1 (Protein of unknown function); SDG49873.1 (Hypothetical protein); SDG49905.1 (Ubiquinone/menaquinone biosynthesis C-methylase UbiE); SDG49919.1 (TolB protein); SDG49940.1 (SnoaL-like domain-containing protein); SDG49957.1 (Hypothetical protein); SDG49981.1 (Hypothetical protein); SDG50025.1 (Enediyne biosynthesis thioesterase); SDG50219.1 (Repeat domain-containing protein); SDG50306.1 (Ketosteroid isomerase-related protein); SDG50323.1 (Repeat domain-containing protein); SDH24518.1 (Hypothetical protein); SDH24540.1 (Transcriptional regulator, contains XRE-family HTH domain) -> Mixed, incl. FG-GAP repeat, and Biosynthesis of enediyne antibiotics
